Pathway: Lipoic acid metabolism - Mycobacterium leprae TN
KEGG pathway mle00785
Organism: Mycobacterium leprae TN (Prokaryotes > Bacteria > Actinomycetota > Mycobacterium)
Derived from the reference map by orthology, which does not show that the pathway is active here.
Only part of this genome's gene assignments is listed here.
Class: Metabolism > Metabolism of cofactors and vitamins

[Pyruvate oxidation, pyruvate => acetyl-CoA (module M00307, complete in this genome)]
1. Pyruvate + Thiamin diphosphate => 2-(alpha-Hydroxyethyl)thiamine diphosphate. Pyruvate + Thiamin diphosphate <=> 2-(alpha-Hydroxyethyl)thiamine diphosphate + CO2 (R00014, EC 1.2.4.1). Catalysed by pyruvate dehydrogenase E1 component: aceE (ML1651).
2. 2-(alpha-Hydroxyethyl)thiamine diphosphate + Enzyme N6-(lipoyl)lysine <=> [Dihydrolipoyllysine-residue acetyltransferase] S-acetyldihydrolipoyllysine + Thiamin diphosphate (R03270, EC 1.2.4.1). Catalysed by pyruvate dehydrogenase E1 component: aceE.
3. [Dihydrolipoyllysine-residue acetyltransferase] S-acetyldihydrolipoyllysine => Acetyl-CoA + Enzyme N6-(dihydrolipoyl)lysine. Acetyl-CoA + Enzyme N6-(dihydrolipoyl)lysine <=> CoA + [Dihydrolipoyllysine-residue acetyltransferase] S-acetyldihydrolipoyllysine (R02569, EC 2.3.1.12). Catalysed by pyruvate dehydrogenase E2 component (dihydrolipoyllysine-residue acetyltransferase): ML0861.
  Alternative to steps 1-3: Pyruvate => Acetyl-CoA. Pyruvate + CoA + NAD+ <=> Acetyl-CoA + CO2 + NADH + H+ (R00209, EC 1.2.1.104). Catalysed by pyruvate dehydrogenase E1 component: aceE; dihydrolipoyl dehydrogenase: lpd (ML2387); pyruvate dehydrogenase E2 component (dihydrolipoyllysine-residue acetyltransferase): ML0861.
4. Enzyme N6-(dihydrolipoyl)lysine <=> Enzyme N6-(lipoyl)lysine. Enzyme N6-(dihydrolipoyl)lysine + NAD+ <=> Enzyme N6-(lipoyl)lysine + NADH + H+ (R07618, EC 1.8.1.4). Catalysed by dihydrolipoyl dehydrogenase: lpd.

[Lipoic acid biosynthesis, plants and bacteria, octanoyl-ACP => dihydrolipoyl-E2/H (module M00881, complete in this genome)]
1. Octanoyl-[acp] => [Lipoyl-carrier protein E2]-N6-octanoyl-L-lysine. Octanoyl-[acp] + Lipoyl-carrier protein E2 <=> [Lipoyl-carrier protein E2]-N6-octanoyl-L-lysine + Acyl-carrier protein (R12427, EC 2.3.1.181). Catalysed by lipoyl(octanoyl) transferase: lipB (ML0859).
2. [Lipoyl-carrier protein E2]-N6-octanoyl-L-lysine => Enzyme N6-(dihydrolipoyl)lysine. [Lipoyl-carrier protein E2]-N6-octanoyl-L-lysine + [Fe-S] cluster scaffold protein carrying a [4Fe-4S]2+ cluster + 2 S-Adenosyl-L-methionine + 2 Reduced [2Fe-2S] ferredoxin + 8 H+ <=> Enzyme N6-(dihydrolipoyl)lysine + [Fe-S] cluster scaffold protein + 2 Hydrogen sulfide + 4 Fe2+ + 2 L-Methionine + 2 5'-Deoxyadenosine + 2 Oxidized [2Fe-2S] ferredoxin (R12423, EC 2.8.1.8). Catalysed by lipoyl synthase: lipA (ML0858).
3. From the substrate of step 1: Octanoyl-[acp] => [Glycine cleavage system H]-N6-octanoyl-L-lysine. Octanoyl-[acp] + Glycine cleavage system H <=> [Glycine cleavage system H]-N6-octanoyl-L-lysine + Acyl-carrier protein (R12428, EC 2.3.1.181). Catalysed by lipoyl(octanoyl) transferase: lipB.
4. [Glycine cleavage system H]-N6-octanoyl-L-lysine => Dihydrolipoylprotein. [Glycine cleavage system H]-N6-octanoyl-L-lysine + [Fe-S] cluster scaffold protein carrying a [4Fe-4S]2+ cluster + 2 S-Adenosyl-L-methionine + 2 Reduced [2Fe-2S] ferredoxin + 8 H+ <=> Dihydrolipoylprotein + [Fe-S] cluster scaffold protein + 2 Hydrogen sulfide + 4 Fe2+ + 2 L-Methionine + 2 5'-Deoxyadenosine + 2 Oxidized [2Fe-2S] ferredoxin (R12424, EC 2.8.1.8). Catalysed by lipoyl synthase: lipA.

[Glycine cleavage system (module M00621, complete in this genome)]
1. Glycine + Lipoylprotein <=> [Protein]-S8-aminomethyldihydrolipoyllysine + CO2 (R03425, EC 1.4.4.2). Catalysed by glycine cleavage system P protein (glycine dehydrogenase): gcvB (ML2072).
2. [Protein]-S8-aminomethyldihydrolipoyllysine + Tetrahydrofolate <=> Dihydrolipoylprotein + 5,10-Methylenetetrahydrofolate + Ammonia (R04125, EC 2.1.2.10). Catalysed by glycine cleavage system T protein (aminomethyltransferase): gcvT (ML0865).
3. Dihydrolipoylprotein <=> Lipoylprotein. Dihydrolipoylprotein + NAD+ <=> Lipoylprotein + NADH + H+ (R03815, EC 1.8.1.4). Catalysed by dihydrolipoyl dehydrogenase: lpd.
4. From the substrate of step 2: Glycine + Tetrahydrofolate => Ammonia + 5,10-Methylenetetrahydrofolate. Glycine + Tetrahydrofolate + NAD+ <=> 5,10-Methylenetetrahydrofolate + Ammonia + CO2 + NADH + H+ (R01221, EC 1.4.1.27). Catalysed by glycine cleavage system P protein (glycine dehydrogenase): gcvB; dihydrolipoyl dehydrogenase: lpd; glycine cleavage system T protein (aminomethyltransferase): gcvT; glycine cleavage system H protein: gcvH (ML2077).

[Further reactions]
  2-Oxoglutarate + Thiamin diphosphate => 3-Carboxy-1-hydroxypropyl-ThPP. 2-Oxoglutarate + Thiamin diphosphate <=> 3-Carboxy-1-hydroxypropyl-ThPP + CO2 (R00621, EC 1.2.4.2). Catalysed by multifunctional 2-oxoglutarate metabolism enzyme: odhA (ML1095).
  3-Carboxy-1-hydroxypropyl-ThPP + Enzyme N6-(lipoyl)lysine <=> [Dihydrolipoyllysine-residue succinyltransferase] S-succinyldihydrolipoyllysine + Thiamin diphosphate (R03316, EC 1.2.4.2). Catalysed by multifunctional 2-oxoglutarate metabolism enzyme: odhA.
  [Dihydrolipoyllysine-residue succinyltransferase] S-succinyldihydrolipoyllysine => Succinyl-CoA + Enzyme N6-(dihydrolipoyl)lysine. Succinyl-CoA + Enzyme N6-(dihydrolipoyl)lysine <=> CoA + [Dihydrolipoyllysine-residue succinyltransferase] S-succinyldihydrolipoyllysine (R02570, EC 2.3.1.61). Catalysed by multifunctional 2-oxoglutarate metabolism enzyme: odhA.

[Modules complete in this genome]
  Glycine cleavage system (M00621)
  Pyruvate oxidation, pyruvate => acetyl-CoA (M00307)
  Lipoic acid biosynthesis, plants and bacteria, octanoyl-ACP => dihydrolipoyl-E2/H (M00881)
